L-tryptophan biosynthesis in Streptomyces typhae

Class: Amino-acid biosynthesis. Proteins placed by automatic annotation (unreviewed entries).

Sub-pathway: L-tryptophan from chorismate
Step 1 of 5: anthranilate synthase (EC 4.1.3.27). Genes: trpE (GPA10_20355, A0A6L6X024)
  chorismate + L-glutamine = anthranilate + pyruvate + L-glutamate + H(+) [RHEA:21732]
Step 2 of 5: anthranilate phosphoribosyltransferase (EC 2.4.2.18). Genes: trpD (GPA10_31190, A0A6L6X6I8)
  N-(5-phospho-beta-D-ribosyl)anthranilate + diphosphate = 5-phospho-alpha-D-ribose 1-diphosphate + anthranilate [RHEA:11768]
Step 3 of 5: phosphoribosylanthranilate isomerase (EC 5.3.1.24); 1-(5-phosphoribosyl)-5-[(5-phosphoribosylamino)methylideneamino]imidazole-4-carboxamide isomerase (EC 5.3.1.16). Genes: priA (GPA10_20385, A0A6L6WZU3)
  N-(5-phospho-beta-D-ribosyl)anthranilate = 1-(2-carboxyphenylamino)-1-deoxy-D-ribulose 5-phosphate [RHEA:21540]
  1-(5-phospho-beta-D-ribosyl)-5-[(5-phospho-beta-D-ribosylamino)methylideneamino]imidazole-4-carboxamide = 5-[(5-phospho-1-deoxy-D-ribulos-1-ylimino)methylamino]-1-(5-phospho-beta-D-ribosyl)imidazole-4-carboxamide [RHEA:15469]
Step 4 of 5: indole-3-glycerol-phosphate synthase (EC 4.1.1.48). Genes: trpC (GPA10_20335, A0A6L6WZT0)
  1-(2-carboxyphenylamino)-1-deoxy-D-ribulose 5-phosphate + H(+) = (1S,2R)-1-C-(indol-3-yl)glycerol 3-phosphate + CO2 + H2O [RHEA:23476]
Step 5 of 5: tryptophan synthase (EC 4.2.1.20). Genes: trpA (GPA10_20320, A0A6L6WZV3), trpB (GPA10_20325, A0A6L6WZV8)
  (1S,2R)-1-C-(indol-3-yl)glycerol 3-phosphate + L-serine = D-glyceraldehyde 3-phosphate + L-tryptophan + H2O [RHEA:10532]
